C5-Branched dibasic acid metabolism in Caldicellulosiruptor kronotskyensis (strain DSM 18902 / VKM B-2412 / 2002)
Subsystem of Path2Models BMID000000141837, a genome-scale metabolic model of Caldicellulosiruptor kronotskyensis (strain DSM 18902 / VKM B-2412 / 2002). It holds 4 reactions and 7 genes.
The model assigns no subsystems; reactions are grouped by the KEGG pathway of their KEGG reaction, so a group may be only a fragment of its pathway. Arrows are two-way because the pipeline did not curate directions.

1. R03898 (MNXR15483_i), EC 4.2.1.35
   H2O + citraconate(2-) ⇌ D-erythro-3-methylmalate(2-)  (intracellular)
   Genes: Calkro_0531 or Calkro_0532
   KEGG R03898

2. (2R,3S)-3-methylmalate:NAD+ oxidoreductase (MNXR14719_i), EC 1.1.1.85, 1.1.1.n5
   NADH(2-) + CO(2) + 2-oxobutanoate ⇌ D-erythro-3-methylmalate(2-) + NAD(+)  (intracellular)
   Genes: Calkro_0533
   KEGG R00994

3. (R)-2-Methylmalate hydro-lyase (MNXR7636_i), EC 4.2.1.35
   H2O + citraconate(2-) ⇌ D-citramalate(2-)  (intracellular)
   Genes: Calkro_0531 or Calkro_0532
   KEGG R03896

4. pyruvate:pyruvate acetaldehydetransferase (decarboxylating) (MNXR392_i), EC 2.2.1.6, 4.1.3.18
   H(+) + 2 pyruvate ⇌ CO(2) + 2-acetyllactate  (intracellular)
   Genes: Calkro_1960 or Calkro_2144 or Calkro_2145 or MetaCyc_GI5C_2195_MONOMER
   KEGG R00006, R00226

Genes: Calkro_0531, Calkro_0532, Calkro_0533, Calkro_1960, Calkro_2144, Calkro_2145, MetaCyc_GI5C_2195_MONOMER